Tryptophan metabolism - Coccomyxa subellipsoidea
KEGG pathway csl00380
Organism: Coccomyxa subellipsoidea (Eukaryotes > Plants > Green algae > Trebouxiophyceae)
Projected from a reference pathway through KEGG orthologs, so not all of it need apply to this organism.
Class: Metabolism > Amino acid metabolism

[Melatonin biosynthesis, plants, tryptophan => serotonin => melatonin (module M00936, partly present)]
(1) L-Tryptophan => Tryptamine. L-Tryptophan <=> Tryptamine + CO2 (R00685, EC 4.1.1.105, 4.1.1.28). Catalysed by aromatic-L-amino-acid/L-tryptophan decarboxylase: COCSUDRAFT_24164.
(2) Tryptamine => Serotonin. Reaction R12659. No gene is listed for this step.
(3) Serotonin => N-Acetylserotonin. Acetyl-CoA + Serotonin <=> CoA + N-Acetylserotonin (R02911, EC 2.3.1.87). Catalysed by aralkylamine N-acetyltransferase: COCSUDRAFT_20526, COCSUDRAFT_8782.
(4) N-Acetylserotonin => Melatonin. Reaction R03130. No gene is listed for this step.

[Further reactions]
  L-Kynurenine => 3-Hydroxy-L-kynurenine. L-Kynurenine + Oxygen + NADPH + H+ <=> 3-Hydroxy-L-kynurenine + NADP+ + H2O (R01960, EC 1.14.13.9). Catalysed by kynurenine 3-monooxygenase: COCSUDRAFT_62855, COCSUDRAFT_64116.
  5-Hydroxy-L-tryptophan => Serotonin. 5-Hydroxy-L-tryptophan <=> Serotonin + CO2 (R02701, EC 4.1.1.28). Catalysed by aromatic-L-amino-acid/L-tryptophan decarboxylase: COCSUDRAFT_24164.
  3-Hydroxyanthranilate => Cinnavalininate. 2 3-Hydroxyanthranilate + 4 Oxygen <=> Cinnavalininate + 2 Superoxide + 2 Hydrogen peroxide + 2 H+ (R02670, EC 1.11.1.6). Catalysed by catalase: COCSUDRAFT_15220, COCSUDRAFT_25301, COCSUDRAFT_37867, COCSUDRAFT_38659.
  Indole-3-acetaldehyde => Indole-3-acetate. Indole-3-acetaldehyde + NAD+ + H2O <=> Indole-3-acetate + NADH + H+ (R02678, EC 1.2.1.3). Catalysed by aldehyde dehydrogenase (NAD+): COCSUDRAFT_12562, COCSUDRAFT_31641, COCSUDRAFT_54894.
  Indolepyruvate => L-Tryptophan. L-Methionine + Indolepyruvate <=> 4-Methylthio-2-oxobutanoic acid + L-Tryptophan (R12055, EC 2.6.1.-). Catalysed by aromatic aminotransferase: COCSUDRAFT_34872.
  (Indol-3-yl)acetamide => Indole-3-acetate. (Indol-3-yl)acetamide + H2O <=> Indole-3-acetate + Ammonia (R03096, EC 3.5.1.4). Catalysed by amidase: COCSUDRAFT_16119, COCSUDRAFT_44823.
  L-Kynurenine => 4-(2-Aminophenyl)-2,4-dioxobutanoate. L-Kynurenine + 2-Oxoglutarate <=> 4-(2-Aminophenyl)-2,4-dioxobutanoate + L-Glutamate (R01956, EC 2.6.1.7). Catalysed by kynurenine/2-aminoadipate aminotransferase: COCSUDRAFT_44586.
  3-Hydroxy-L-kynurenine => 4-(2-Amino-3-hydroxyphenyl)-2,4-dioxobutanoate. 3-Hydroxy-L-kynurenine + 2-Oxoglutarate <=> 4-(2-Amino-3-hydroxyphenyl)-2,4-dioxobutanoate + L-Glutamate (R04171, EC 2.6.1.7). Catalysed by kynurenine/2-aminoadipate aminotransferase: COCSUDRAFT_44586.
  2-Oxoadipate => Glutaryl-CoA. 2-Oxoadipate + CoA + NAD+ <=> Glutaryl-CoA + CO2 + NADH + H+ (R01933, EC 1.2.1.-). Catalysed by dihydrolipoyl dehydrogenase: COCSUDRAFT_35270, COCSUDRAFT_67663; 2-oxoglutarate dehydrogenase E2 component (dihydrolipoamide succinyltransferase): COCSUDRAFT_39599.
  Acetoacetyl-CoA => Acetyl-CoA. 2 Acetyl-CoA <=> CoA + Acetoacetyl-CoA (R00238, EC 2.3.1.9). Catalysed by acetyl-CoA C-acetyltransferase: COCSUDRAFT_37141.
  5-Hydroxykynurenine => 5-Hydroxykynurenamine. 5-Hydroxykynurenamine + CO2 <=> 5-Hydroxykynurenine (R04909, EC 4.1.1.28). Catalysed by aromatic-L-amino-acid/L-tryptophan decarboxylase: COCSUDRAFT_24164.
  5-Hydroxyindoleacetaldehyde => 5-Hydroxyindoleacetate. 5-Hydroxyindoleacetaldehyde + NAD+ + H2O <=> 5-Hydroxyindoleacetate + H+ + NADH (R04903, EC 1.2.1.3). Catalysed by aldehyde dehydrogenase (NAD+): COCSUDRAFT_12562, COCSUDRAFT_31641, COCSUDRAFT_54894.
  Tryptamine => Indole-3-acetaldehyde. Tryptamine + H2O + Oxygen <=> Indole-3-acetaldehyde + Ammonia + Hydrogen peroxide (R02173, EC 1.4.3.22). Catalysed by diamine oxidase: COCSUDRAFT_46300.
